Nitrogen metabolism in Flavobacterium hydatis DSM 2063
Subsystem of EMBL GEMs Flavobacterium hydatis DSM 2063, a genome-scale metabolic model of Flavobacterium hydatis DSM 2063. It holds 10 reactions and 7 genes.
The model file names no subsystems; reactions are grouped by the subsystem or pathway that their identifiers have in BiGG, VMH, KEGG or MetaCyc, so a group may be only a fragment of its pathway.

1. Agmatine deaminase (AGMDA), EC 3.5.3.12
   Agmatine + H2O -> H+ + Ammonium + N-Carbamoylputrescine  (cytosol)
   Genes: WP_035620983.1

2. N-carbamoylputrescine amidohydrolase (CBPAH)
   2 H+ + 2 H2O + N-Carbamoylputrescine -> Bicarbonate + Ammonium + Putrescine  (cytosol)
   Genes: WP_035620980.1

3. Allantoinase (ALLTN), EC 3.5.2.5
   Allantoin + H2O -> Allantoate + H+  (cytosol)
   Genes: WP_035617344.1 or WP_035628554.1

4. GLYCL 2 (GLYCL_2), EC 2.1.2.10
   CO2 + 5,10-Methylenetetrahydrofolate + NADH + Ammonium -> Glycine + NAD+ + 5,6,7,8-Tetrahydrofolate  (cytosol)
   Genes: WP_035621295.1

5. Carboxylic acid dissociation (H2CO3D)
   CO2 + H2O <-> Carbonic acid  (cytosol)
   Genes: WP_035624530.1

6. Nitrate reductase (Cytochrome c) periplasmic (NO3R3pp)
   4 H+ [cytosol] + Nitrate [cytosol] + 2 Ferrocytochrome C [cytosol] -> H2O [cytosol] + Nitrite [cytosol] + 2 H+ [periplasm] + 2 Ferricytochrome c [cytosol]

7. Nitric Oxide reductase (cytochrome b) periplasmic (NORZpp)
   Menaquinol 8 [cytosol] + 2 Nitric oxide [periplasm] -> Menaquinone 8 [cytosol] + H2O [periplasm] + Nitrous oxide [periplasm]
   Genes: WP_035623113.1

8. Nitrite Reductase (Ubiquinole-8, periplasm) (NTRIR3pp)
   3 Ubiquinol-8 [cytosol] + 2 H+ [periplasm] + Nitrite [periplasm] -> 3 Ubiquinone-8 [cytosol] + 2 H2O [periplasm] + Ammonium [periplasm]

9. Nitrite Reductase (Menaquinole-8, periplasm) (NTRIR4pp)
   3 Menaquinol 8 [cytosol] + 2 H+ [periplasm] + Nitrite [periplasm] -> 3 Menaquinone 8 [cytosol] + 2 H2O [periplasm] + Ammonium [periplasm]

10. Ureidoglycolate hydrolase (UGLYCH), EC 3.5.3.19
   2 H+ + H2O + (-)-Ureidoglycolate -> CO2 + Glyoxylate + 2 Ammonium  (cytosol)